Glutathione biosynthesis in Ehrlichia minasensis

Class: Sulfur metabolism. Proteins placed by automatic annotation (unreviewed entries).

Sub-pathway: glutathione from L-cysteine and L-glutamate
Step 2 of 2: glutathione synthase (EC 6.3.2.3). Genes: gshB (DRF75_04370, A0A4V2BQL5)
  gamma-L-glutamyl-L-cysteine + glycine + ATP = glutathione + ADP + phosphate + H(+) [RHEA:13557]
